Organism: Methanolobus zinderi DSM 21339, genome GCF_013388255.1 (Euryarchaeota); 4 of 9 orthologous groups of one pathway present.

- SecY, Preprotein translocase subunit SecY (COG0201): HWN40_RS02960 (WP_176964360.1, 492 aa)
- Srp, Signal recognition particle GTPase Srp/Ffh (COG0541): HWN40_RS01720 (WP_176964137.1, 439 aa)
- FtsY, Signal recognition particle GTPase FtsY (COG0552): HWN40_RS05030 (WP_176964713.1, 425 aa)
- Oxa1, Archaeal membrane insertase Oxa1/YidC (COG1422): HWN40_RS02970 (WP_176964362.1, 206 aa)
Not found in this genome: SecA (COG0653), SecB (COG1952), SecE (COG0690), SecG (COG1314), YidC (COG0706)

Pathway or system: Sec pathway.
